A KEGG organism pathway
Organism: Acinetobacter soli (Prokaryotes > Bacteria > other Gammaproteobacteria > Acinetobacter)
Projected from a reference pathway through KEGG orthologs, so not all of it need apply to this organism.

Genes:
BEN76_00440: RNA polymerase sigma factor RpoD [K03086]
BEN76_10235: RNA polymerase factor sigma-54 [K03092]

Name of this pathway: Flagellar assembly - Acinetobacter soli
KEGG pathway asol02040
Class: Cellular Processes > Cell motility
